Organism: Virgibacillus pantothenticus. Proteins placed by automatic annotation (unreviewed entries).

Sub-pathway: glycine from L-serine
Step 1 of 1: glycine hydroxymethyltransferase (EC 2.1.2.1). Genes: glyA (AFK71_07720, A0A0L0QTM5)
  (6R)-5,10-methylene-5,6,7,8-tetrahydrofolate + glycine + H2O = (6S)-5,6,7,8-tetrahydrofolate + L-serine [RHEA:15481]

Pathway: glycine biosynthesis (amino-acid biosynthesis) in Virgibacillus pantothenticus.
